A KEGG organism pathway
Organism: Arachis duranensis (Eukaryotes > Plants > Eudicots > Pea family)
Derived from the reference map by orthology, which does not show that the pathway is active here.
Only part of this genome's gene assignments is listed here.

[Reaction sequence 1]
(1) GTP => 2,5-Diamino-6-(5-phospho-D-ribosylamino)pyrimidin-4(3H)-one. GTP + 4 H2O <=> Formate + 2,5-Diamino-6-(5-phospho-D-ribosylamino)pyrimidin-4(3H)-one + 2 Orthophosphate (R00425, EC 3.5.4.25). Catalysed by 3,4-dihydroxy 2-butanone 4-phosphate synthase / GTP cyclohydrolase II: 107461607, 107468649, 107480495, 107482491.
(2) 2,5-Diamino-6-(5-phospho-D-ribosylamino)pyrimidin-4(3H)-one => 5-Amino-6-(5'-phosphoribosylamino)uracil. 2,5-Diamino-6-(5-phospho-D-ribosylamino)pyrimidin-4(3H)-one + H2O <=> 5-Amino-6-(5'-phosphoribosylamino)uracil + Ammonia (R03459, EC 3.5.4.26). Catalysed by diaminohydroxyphosphoribosylaminopyrimidine deaminase / 5-amino-6-(5-phosphoribosylamino)uracil reductase: 107472338, 107485964, 107491581.
(3) 5-Amino-6-(5'-phosphoribosylamino)uracil => 5-Amino-6-(5'-phospho-D-ribitylamino)uracil. 5-Amino-6-(5'-phospho-D-ribitylamino)uracil + NADP+ <=> 5-Amino-6-(5'-phosphoribosylamino)uracil + NADPH + H+ (R03458, EC 1.1.1.193). Catalysed by diaminohydroxyphosphoribosylaminopyrimidine deaminase / 5-amino-6-(5-phosphoribosylamino)uracil reductase: 107472338, 107485964, 107491581.
(4) 5-Amino-6-(5'-phospho-D-ribitylamino)uracil => 5-Amino-6-(1-D-ribitylamino)uracil. 5-Amino-6-(5'-phospho-D-ribitylamino)uracil + H2O <=> 5-Amino-6-(1-D-ribitylamino)uracil + Orthophosphate (R07280, EC 3.1.3.104). Catalysed by FMN hydrolase / 5-amino-6-(5-phospho-D-ribitylamino)uracil phosphatase: 107465158, 107478466, 107485933; 5-amino-6-(5-phospho-D-ribitylamino)uracil phosphatase: 107479946.
(5) New starting compound: D-Ribulose 5-phosphate => L-3,4-Dihydroxybutan-2-one 4-phosphate. D-Ribulose 5-phosphate <=> L-3,4-Dihydroxybutan-2-one 4-phosphate + Formate (R07281, EC 4.1.99.12). Catalysed by 3,4-dihydroxy 2-butanone 4-phosphate synthase / GTP cyclohydrolase II: 107461607, 107468649, 107480495, 107482491.
(6) 5-Amino-6-(1-D-ribitylamino)uracil + L-3,4-Dihydroxybutan-2-one 4-phosphate => 6,7-Dimethyl-8-(D-ribityl)lumazine. 5-Amino-6-(1-D-ribitylamino)uracil + L-3,4-Dihydroxybutan-2-one 4-phosphate <=> 6,7-Dimethyl-8-(D-ribityl)lumazine + 2 H2O + Orthophosphate (R04457, EC 2.5.1.78). Catalysed by 6,7-dimethyl-8-ribityllumazine synthase: 107481624.
(7) 6,7-Dimethyl-8-(D-ribityl)lumazine => Riboflavin. 2 6,7-Dimethyl-8-(D-ribityl)lumazine <=> Riboflavin + 5-Amino-6-(1-D-ribitylamino)uracil (R00066, EC 2.5.1.9). Catalysed by riboflavin synthase: 107477742, 107478129, 107493440.
(8) Riboflavin => FMN. ATP + Riboflavin <=> ADP + FMN (R00549, EC 2.7.1.26). Catalysed by riboflavin kinase / FMN hydrolase: 107462474, 107480632.
(9) FMN => FAD. ATP + FMN <=> Diphosphate + FAD (R00161, EC 2.7.7.2). Catalysed by FAD synthetase: 107467556.

[Further reactions]
- FMN => Riboflavin. FMN + H2O <=> Riboflavin + Orthophosphate (R00548, EC 3.1.3.102, 3.1.3.2). Catalysed by tartrate-resistant acid phosphatase type 5: 107481609, 107481949, 107482050, 107490540; FMN hydrolase / 5-amino-6-(5-phospho-D-ribitylamino)uracil phosphatase: 107465158, 107478466, 107485933; riboflavin kinase / FMN hydrolase: 107462474, 107480632.
- FAD => FMN. FAD + H2O <=> AMP + FMN (R00160, EC 3.6.1.18, 3.6.1.9). Catalysed by ectonucleotide pyrophosphatase/phosphodiesterase family member 1/3: 107479282, 107490102; ADP-ribose/FAD diphosphatase: 107464793, 107492889.
- Prenol => Dimethylallyl phosphate. Prenol + ATP <=> Dimethylallyl phosphate + ADP (R12897, EC 2.7.1.-). Catalysed by hydroxyethylthiazole kinase: 107474495.

This pathway is Riboflavin metabolism - Arachis duranensis.
KEGG pathway adu00740
Class: Metabolism > Metabolism of cofactors and vitamins

[Modules complete in this genome]
- Riboflavin biosynthesis, plants and bacteria, GTP => riboflavin/FMN/FAD (M00125)
